Amino acid metabolism > biosynthesis > glutamate family > glutamate-derived amino acids
Aegilops tauschii, MapMan bin assignment (PLAZA 5.0)

Identifier: 4.1.1.1
Parent bin: Amino acid metabolism > biosynthesis > glutamate family
Child terms with annotated genes: Amino acid metabolism > biosynthesis > glutamate family > glutamate-derived amino acids > ornithine (9); Amino acid metabolism > biosynthesis > glutamate family > glutamate-derived amino acids > arginine (5); Amino acid metabolism > biosynthesis > glutamate family > glutamate-derived amino acids > gamma-aminobutyrate (GABA) (7); Amino acid metabolism > biosynthesis > glutamate family > glutamate-derived amino acids > proline (4)

Amino acid metabolism > biosynthesis > glutamate family > glutamate-derived amino acids > ornithine (9):
- AET1Gv20183500
- AET2Gv20392700
- AET2Gv20918100
- AET3Gv20658700
- AET4Gv20167600
- AET4Gv20522000
- AET6Gv20649400
- AET6Gv20674900
- AET7Gv20592600

Amino acid metabolism > biosynthesis > glutamate family > glutamate-derived amino acids > arginine (5):
AET3Gv20508200, AET1Gv20598500, AET6Gv20689900, AET5Gv20397400, AET4Gv20486000

Amino acid metabolism > biosynthesis > glutamate family > glutamate-derived amino acids > gamma-aminobutyrate (GABA) (7):
- AET4Gv20584800
- AET2Gv20716600
- AET5Gv21127400
- AET3Gv21210700
- AET3Gv20048400
- AET2Gv20715900
- AET4Gv20108500

Amino acid metabolism > biosynthesis > glutamate family > glutamate-derived amino acids > proline (4):
AET3Gv21114300, AET3Gv20817600, AET1Gv20675900, AET5Gv20876200
